Methylglyoxal degradation in Halioglobus maricola

Class: Secondary metabolite metabolism. Proteins placed by automatic annotation (unreviewed entries).

Sub-pathway: (R)-lactate from methylglyoxal
Step 2 of 2: hydroxyacylglutathione hydrolase (EC 3.1.2.6). Genes: gloB (EY643_10025, A0A5P9NJR5)
  an S-(2-hydroxyacyl)glutathione + H2O = a 2-hydroxy carboxylate + glutathione + H(+) [RHEA:21864]
